Organism: Panicum hallii ("FIL2")

Inferred computationally, by protein orthology, from the curated rice pathway; names of forms and residue numbers follow that pathway's proteins.

Steps in order:

Reaction 1: GDP-mannose 4,6-dehydratase
Equation: GDP-Man [cytosol] => H2O [cytosol] + GDP-4-dehydro-6-deoxy-D-mannose [cytoplasm]
Enzyme or catalyst: GDP-mannose 4,6-dehydratase [Golgi membrane], GDP-mannose 4,6-dehydratase activity (EC 4.2.1.47)
Where:
  GDP-Man = GDP-alpha-D-mannose(2-)
  GDP-4-dehydro-6-deoxy-D-mannose = GDP-4-dehydro-6-deoxy-alpha-D-mannose
  GDP-mannose 4,6-dehydratase = any of GQ55_2G310900, GQ55_7G284500, Homologues of GDP-mannose 4,6 dehydratase 2 (LOC_OS06G04620.1), GQ55_1G418600, GQ55_9G506400, GQ55_9G522500, GQ55_9G541700, Homologues of NAD dependent epimerase/dehydratase family protein (LOC_OS06G08810.1), GQ55_2G022100, GQ55_9G522400, GQ55_9G587500
  Homologues of GDP-mannose 4,6 dehydratase 2 (LOC_OS06G04620.1) = any of GQ55_4G345600, GQ55_8G050000
  Homologues of NAD dependent epimerase/dehydratase family protein (LOC_OS06G08810.1) = any of GQ55_4G312300, GQ55_6G238100
Next: step 2

Reaction 2: GDP-L-fucose synthase
Equation: NADPH [cytosol] + GDP-4-dehydro-6-deoxy-D-mannose [cytoplasm] => NADP+ [cytosol] + GDP-Fuc [cytosol]
Enzyme or catalyst: GQ55_4G064700 [cytosol], GDP-L-fucose synthase activity (EC 1.1.1.271)
Where:
  GDP-Fuc = GDP-L-fucose

Participating genes (14): GQ55_1G418600, GQ55_2G022100, GQ55_2G310900, GQ55_4G064700, GQ55_4G312300, GQ55_4G345600, GQ55_6G238100, GQ55_7G284500, GQ55_8G050000, GQ55_9G506400, GQ55_9G522400, GQ55_9G522500, GQ55_9G541700, GQ55_9G587500

These steps make up the pathway: GDP-L-fucose biosynthesis I (from GDP-D-mannose)
Plant Reactome R-PHA-1119620

Parent pathway: Carbohydrate metabolism